Organism: Arsenicicoccus cauae. Proteins placed by automatic annotation (unreviewed entries).

Sub-pathway: L-homocysteine from S-adenosyl-L-homocysteine
Step 1 of 1: adenosylhomocysteinase (EC 3.13.2.1). Genes: ahcY (GGG17_15280, A0A6I3IHW2)
  S-adenosyl-L-homocysteine + H2O = L-homocysteine + adenosine [RHEA:21708]

Pathway: L-homocysteine biosynthesis (amino-acid biosynthesis) in Arsenicicoccus cauae.
